A KEGG organism pathway
Organism: Brugia malayi (filaria) (Eukaryotes > Animals > other Ecdysozoa > Nematodes)
The steps and any description are KEGG's general ones. This genome's genes are matched to them by orthology.
Only part of this genome's gene assignments is listed here.

## Interactions and regulation (reference wiring, genes placed by orthology)
* Bma-egl-30 activates Bm9957/Bma-egl-8.
* L-Glutamate is linked to Bma-glt-1 (relation type not given).
* Bma-gsa-1 activates Bma-acy-1.
* Bma-acy-1 is linked to Bma-kin-1 via 3',5'-Cyclic AMP.
* Bm5631 group (Bm5631, Bma-gpb-2, Bma-gpa-3, Bma-goa-1, Bma-gpc-2) inhibits Bma-acy-1.
* L-Adrenaline/L-Noradrenaline is linked to Bma-cat-1 (relation type not given).
* L-Glutamate is linked to Bm4991 (relation type not given).
* Histamine is linked to Bma-cat-1 (relation type not given).
* 4-Aminobutanoate is linked to Bma-gbb-1, Bm5889 and Bma-snf-11/Bma-snf-3 (relation type not given).
* Bma-gbb-1 activates Bm5631 group.
* Glycine is linked to Bma-snf-6 (relation type not given).
* 4-Aminobutanoate is linked to Bm6349/Bm9106/Bma-unc-47 (relation type not given).
* Glycine is linked to Bm6349/Bm9106/Bma-unc-47 (relation type not given).
* Bma-ace-1 is linked to Bma-cha-1 via Choline.
* Bma-cha-1 is linked to Bm7386 via Acetylcholine.
* ATP is linked to Bma-vnut-1 (relation type not given).
* Dopamine is linked to Bma-dop-1 and Bma-dat-1 (relation type not given).
* Bma-dop-1 activates Bma-egl-30.
* Dopamine is linked to Bma-cat-1 (relation type not given).
* Serotonin is linked to Bma-mod-5 (relation type not given).
* Serotonin is linked to Bma-cat-1 (relation type not given).

## Genes
* Bma-cha-1 (BM_BM7387): choline O-acetyltransferase [K00623; EC 2.3.1.6]
* Bma-ace-1 (BM_BM7604): acetylcholinesterase [K01049; EC 3.1.1.7]
* Bma-dop-1 (BM_BM3382): Uncharacterized protein [K04144]
* Bma-kin-1 (BM_BM7586): cAMP-dependent protein kinase catalytic subunit, putative [K04345; EC 2.7.11.11]
* Bma-gpa-3 (BM_BM3092): guanine nucleotide-binding protein G(o) subunit alpha [K04534]
* Bma-goa-1 (BM_BM8284): guanine nucleotide-binding protein G(o) subunit alpha [K04534]
* Bma-gpb-2 (BM_BM4239): guanine nucleotide-binding protein subunit beta-5 [K04539]
* Bma-gpc-2 (BM_BM3184): guanine nucleotide-binding protein G(I)/G(S)/G(O) subunit gamma-13 [K04547]
* Bma-gbb-1 (BM_BM6527): gamma-aminobutyric acid type B receptor [K04615]
* Bm5631 (BM_BM5631): guanine nucleotide-binding protein G(i) subunit alpha [K04630]
* Bma-gsa-1 (BM_BM5243): Uncharacterized protein [K04632]
* Bma-egl-30 (BM_BM5038): visual iGq-alpha protein, putative [K04634]
* Bma-snf-11 (BM_BM5517): solute carrier family 6 (neurotransmitter transporter, GABA) member 1 [K05034]
* Bma-snf-3 (BM_BM5758): solute carrier family 6 (neurotransmitter transporter, GABA) member 1 [K05034]
* Bma-dat-1 (BM_BM5960): solute carrier family 6 (neurotransmitter transporter, dopamine) member 3 [K05036]
* Bma-mod-5 (BM_BM6806): solute carrier family 6 (neurotransmitter transporter, serotonin) member 4 [K05037]
* Bma-snf-6 (BM_BM5058): solute carrier family 6 (neurotransmitter transporter, glycine) member 5/9 [K05038]
* Bm5889 (BM_BM5889): gamma-aminobutyric acid receptor subunit beta [K05181]
* Bma-glt-1 (BM_BM2163): solute carrier family 1 (glial high affinity glutamate transporter), member 2 [K05613]
* Bma-egl-8 (BM_BM1768): Uncharacterized protein [K05858; EC 3.1.4.11]
* Bm9957 (BM_BM9957): Uncharacterized protein [K05858; EC 3.1.4.11]
* Bma-acy-1 (BM_BM3414): adenylate cyclase, type IX, putative [K08049; EC 4.6.1.1]
* Bma-cat-1 (BM_BM4975): MFS transporter, DHA1 family, solute carrier family 18 (vesicular amine transporter), member A1/2 [K08155]
* Bm4991 (BM_BM4991): MFS transporter, ACS family, solute carrier family 17 (sodium-dependent inorganic phosphate cotransporter), member 6/7/8 [K12302]
* Bma-vnut-1 (BM_BM4994): MFS transporter, ACS family, solute carrier family 17 (sodium-dependent inorganic phosphate cotransporter), member 9 [K12303]
* Bma-cho-1 (BM_BM2834): solute carrier family 5 (high affinity choline transporter), member 7 [K14387]
* Bm7386 (BM_BM7386): MFS transporter, DHA1 family, solute carrier family 18 (vesicular acetylcholine transporter), member A3 [K14636]
* Bma-unc-47 (BM_BM5870): solute carrier family 32 (vesicular inhibitory amino acid transporter) [K15015]
* Bm6349 (BM_BM6349): solute carrier family 32 (vesicular inhibitory amino acid transporter) [K15015]
* Bm9106 (BM_BM9106): solute carrier family 32 (vesicular inhibitory amino acid transporter) [K15015]

The pathway described above: Neuroactive ligand signaling - Brugia malayi (filaria)
KEGG pathway bmy04082
Class: Environmental Information Processing > Signaling molecules and interaction

Neuroactive ligand signaling is a process where receptors and ligands on the cell membrane initiate intracellular signaling pathways. It plays a crucial role in the development of various brain disorders.
